Streptococcus pyogenes emm90.5
==============================

Carbohydrate-active enzymes of this genome, by CAZy family (locus or protein name [GenBank protein]).
Taxonomy ID: 1314
Lineage: cellular organisms; Bacteria; Bacillati; Bacillota; Bacilli; Lactobacillales; Streptococcaceae; Streptococcus
Glycoside Hydrolases (GH) in 24 proteins; GlycosylTransferases (GT) in 15 proteins; Polysaccharide Lyases (PL) in 2 proteins; Carbohydrate Esterases (CE) in 2 proteins; Carbohydrate-Binding Modules (CBM) in 3 proteins

GH1 (4): ETT55_07645 (LacG) [QCK56552.1]; ETT55_02705 [QCK55658.1]; ETT55_06235 [QCK56304.1]; ETT55_05340 [QCK56135.1]
GH2 (2): ETT55_06195 [QCK56296.1]; ETT55_05490 [QCK56162.1]
GH3 (1): ETT55_05455 [QCK56155.1]
GH13 (2): ETT55_08355 (TreC) [QCK56682.1]; ETT55_07875 [QCK56595.1]
GH18 (1): ETT55_07160 [QCK56467.1]
GH23 (2): ETT55_04605 [QCK55998.1]; ETT55_01255 [QCK55402.1]
GH25 (1): ETT55_02805 [QCK55678.1]
GH32 (1): ETT55_07170 [QCK56469.1]
GH38 (1): ETT55_06255 [QCK56308.1]
GH73 (3): ETT55_06980 [QCK56432.1]; ETT55_03630 [QCK55831.1]; ETT55_03635 [QCK55832.1]
GH77 (1): ETT55_05230 (MalQ) [QCK56115.1]
GH84 (1): ETT55_06240 [QCK56305.1]
GH88 (1): ETT55_02910 [QCK55697.1]
GH125 (1): ETT55_06250 [QCK56307.1]
GHnc (1): ETT55_08645 [QCK56736.1]
GT2 (5): ETT55_02445 [QCK55612.1]; ETT55_03330 [QCK55774.1]; ETT55_03360 [QCK55779.1]; ETT55_08685 [QCK56744.1]; ETT55_03345 [QCK55776.1]
GT4 (3): ETT55_02475 [QCK55618.1]; ETT55_02470 [QCK55617.1]; ETT55_03325 [QCK55773.1]
GT28 (1): ETT55_05940 [QCK56247.1]
GT35 (1): ETT55_05225 (GlgP) [QCK56114.1]
GT51 (3): ETT55_00640 [QCK55292.1]; ETT55_06510 [QCK56344.1]; ETT55_08210 [QCK56656.1]
GT81 (1): ETT55_02580 [QCK55637.1]
GT119 (1): ETT55_02835 [QCK55682.1]
PL8 (1): ETT55_04095 [QCK55910.1]
PL12 (1): ETT55_02890 [QCK55693.1]
CE4 (1): ETT55_05560 [QCK56175.1]
CE9 (1): ETT55_06680 (NagA) [QCK56378.1]
CBM41+CBM41+CBM48+GH13 (1): ETT55_07865 [QCK56593.1]
CBM50 (1): ETT55_02215 [QCK55574.1]